# LOC107763082 targets (part 2 of 2)

Organism: Nicotiana tabacum
Source: PlantRegMap

Genes with the motif in their promoter, continued:
LOC107832569, LOC107761448, LOC107820446, LOC107792823, LOC107816019, LOC107763502, LOC107825347, LOC107769404, LOC107807136, LOC107829068, LOC107820137, LOC107814773, LOC107772180, LOC107800032, LOC107800812, LOC107799360, LOC107764356, LOC107828994, LOC107823343, LOC107801883, LOC107808552, LOC107788370, LOC107789999, LOC107808141, LOC107793930,
LOC107776902, LOC107765408, LOC107827513, LOC107779812, LOC107804506, LOC107780802, LOC107771102, LOC107813260, LOC107831203, LOC107801679, LOC107820219, LOC107763378, LOC107772596, LOC107769296, LOC107804700, LOC107775992, LOC107771221, LOC107785408, LOC107819422, LOC107763734, LOC107808165, LOC107805320, LOC107767610, LOC107797888, LOC107825811,
LOC107815572, LOC107800666, LOC107815926, LOC107777392, LOC107818054, LOC107771973, LOC107809772, LOC107801221, LOC107832052, LOC107822888, LOC107790875, LOC107801569, LOC107790124, LOC107790644, LOC107802773, orf116, LOC107768504, LOC107822124, LOC107770320, LOC107829869, LOC107789068, LOC107805100, LOC107831726, LOC107789573, LOC107785977,
LOC107798361, LOC107774812, LOC107806714, LOC107825957, LOC107774430, LOC107767337, LOC107823269, LOC107822819, LOC107832620, LOC107767540, LOC107776679, LOC107774003, LOC107782686, LOC107790579, LOC107820502, LOC107807428, LOC107829905, LOC107822591, LOC107762686, LOC107792406, LOC107761321, LOC107762653, LOC107814058, LOC107808969, LOC107802425,
LOC107774236, LOC107788815, LOC107790309, LOC107762461, LOC107800193, LOC107796310, LOC107818266, LOC107802720, LOC107771977, LOC107806608, LOC107775364, LOC107803248, LOC107791390, LOC107804947, LOC107763475, LOC107799238, LOC107759173, LOC107760396, LOC107816462, LOC107763788, LOC107796636, LOC107779190, LOC107821674, LOC107763652, LOC107825851,
LOC107808547, LOC107764662, LOC107818996, LOC107784264, LOC107804062, LOC107770993, LOC107793328, LOC107810856, LOC107808800, LOC107780859, LOC107803582, LOC107820776, LOC107792593, LOC107802502, LOC107822385, LOC107791268, LOC107832457, LOC107774785, LOC107804352, LOC107781064, LOC107826138, LOC107802093, LOC107767157, LOC107787815, LOC107807730,
LOC107810190, LOC107800762, LOC107804521, LOC107821736, LOC107814419, LOC107764628, LOC107814756, LOC107797097, LOC107828621, LOC107816108, NitaCp025, LOC107827863, LOC107806378, LOC107792538, LOC107769080, LOC107762062, LOC107776797, LOC107778520, LOC107780028, LOC107762272, LOC107817788, LOC107815691, LOC107828526, LOC107782758, LOC107817636,
LOC107766707, LOC107796438, LOC107812041, LOC107805355, LOC107769425, LOC107821873, LOC107822740, LOC107814975, LOC107818354, LOC107766240, LOC107762854, LOC107780221, LOC107811266, LOC107831272, LOC107771869, LOC107778100, LOC107789071, LOC107792438, LOC107760962, LOC107830466, LOC107802626, LOC107831740, LOC107807985, LOC107761100, LOC107790415,
LOC107761975, LOC107812383, LOC107789305, LOC107797591, LOC107800200, LOC107773280, LOC107817781, LOC107772766, LOC107790030, LOC107813130, LOC107793990, LOC107764822, LOC107781370, LOC107805129, LOC107780917, LOC107824974, LOC107764802, LOC107762940, LOC107809541, LOC107807523, LOC107799211, LOC107770356, LOC107769504, LOC107824576, LOC107771214,
LOC107759808, LOC107809547, LOC107827691, LOC107798008, LOC107759850, LOC107788502, LOC107795769, LOC107815936, LOC107786543, LOC107795472, LOC107820179, LOC107796272, LOC107805925, LOC107770397, LOC107765858, LOC107810002, LOC107773340, LOC107771453, LOC107799876, LOC107814471, LOC107822060, LOC107797199, LOC107765456, LOC107781090, LOC107802021,
LOC107825026, LOC107815286, LOC107802491, LOC107790822, LOC107800219, LOC107814118, LOC107783258, LOC107780334, LOC107815766, LOC107828613, LOC107788940, LOC107781144, LOC107816752, LOC107779093, LOC107827048, LOC107790624, LOC107779981, LOC107780750, LOC107774229, LOC107797999, LOC107767017, LOC107811302, LOC107768795, LOC107827142, LOC107762096,
LOC107779767, LOC107785586, LOC107789400, LOC107809166, LOC107804314, LOC107785762, LOC107781137, LOC107794043, LOC107771595, LOC107828210, LOC107775311, LOC107817230, LOC107827928, TRNAL-CAG, LOC107799456, LOC107821210, LOC107793002, LOC107781530, LOC107831605, LOC107802017, LOC107824337, LOC107775910, LOC107817113, LOC107771445, LOC107765715,
LOC107806626, LOC107823772, LOC107759854, LOC107823515, LOC107786847, LOC107772910, LOC107773853, LOC107789224, LOC107787464, LOC107817024, LOC107826072, LOC107831185, LOC107760323, LOC107774461, LOC107759045, LOC107779739, LOC107804176, LOC107824622, LOC107795411, LOC107799691, LOC107776328, LOC107786919, LOC107811210, LOC107761141, LOC107764545,
LOC107782397, LOC107762501, LOC107787835, LOC107806052, LOC107830483, LOC107828179, LOC107765067, LOC107829693, LOC107824612, LOC107775013, LOC107771711, LOC107828566, LOC107797445, LOC107802521, LOC107815205, LOC107783281, LOC107773100, LOC107781634, LOC107780264, LOC107770375, LOC107831939, LOC107766387, TRNAK-CUU, LOC107813422, LOC107817392,
LOC107784571, LOC107794071, LOC107766538, LOC107802542, LOC107786707, LOC107777592, LOC107808829, LOC107777934, LOC107785738, LOC107802155, LOC107797336, LOC107792683, LOC107809013, LOC107818217, LOC107780782, LOC107814020, LOC107812659, LOC107826095, LOC107795676, LOC107788579, LOC107761542, LOC107774440, LOC107802069, LOC107791550, LOC107760645,
LOC107759723, NitaCp077, LOC107825758, LOC107773133, LOC107787864, LOC107761031, LOC107767910, LOC107825838, LOC107827847, LOC107802219, LOC107763915, LOC107794219, LOC107787747, LOC107820387, LOC107786799, LOC107763781, LOC107794576, LOC107760278, LOC107761096, LOC107805055, LOC107803682, LOC107817413, rps4, LOC107830958, LOC107818196,
LOC107763851, LOC107828103, LOC107792506, LOC107827814, LOC107803574, LOC107781962, LOC107817242, trnI, LOC107811434, LOC107797165, LOC107778220, LOC107801322, LOC107810941, LOC107765789, LOC107824539, LOC107774283, LOC107811949, LOC107832425, LOC107789687, LOC107819190, LOC107824225, LOC107786558, LOC107789202, LOC107775934, LOC107809930,
LOC107787047, LOC107778007, LOC107806927, LOC107779050, LOC107827819, LOC107766663, LOC107817175, LOC107783094, LOC107815960, LOC107801145, LOC107822030, LOC107787892, LOC107793993, LOC107804571, LOC107808361, LOC107763121, LOC107774507, LOC107802277, LOC107770131, LOC107814882, LOC107762539, TRNAI-UAU, LOC107763329, LOC107819766, LOC107779615,
LOC107804450, LOC107825160, LOC107810900, LOC107827741, LOC107803335, LOC107813769, LOC107763711, LOC107801515, LOC107785960, LOC107767867, LOC107809923, LOC107770697, LOC107825360, LOC107803185, LOC107818013, LOC107799782, LOC107827896, LOC107780847, LOC107780533, LOC107786477, LOC107762373, orf138b, LOC107771513, LOC107766595, LOC107801391,
LOC107818088, LOC107763111, LOC107825072, LOC107792216, LOC107800699, LOC107811033, LOC107828916, LOC107777688, LOC107814775, LOC107765454, LOC107807598, TRNAG-UCC, LOC107800691, LOC107828123, LOC107814320, LOC107780319, LOC107768815, LOC107796649, LOC107777141, LOC107787725, LOC107791112, LOC107789002, LOC107774615, LOC107804241, LOC107828752,
LOC107826945, LOC107791392, LOC107784709, LOC107774329, LOC107769717, LOC107813601, LOC107825528, LOC107812274, LOC107783914, LOC107770038, TRNAC-GCA, LOC107829347, LOC107767311, LOC107760164, LOC107831581, trnT, LOC107824709, LOC107776165, LOC107817608, LOC107779075, LOC107817313, LOC107802513, LOC107827056, LOC107827902, LOC107791939,
LOC107794733, LOC107797781, LOC107824928, LOC107794414, LOC107760381, LOC107830070, LOC107828056, LOC107814948, LOC107810975, LOC107809389, LOC107796394, LOC107822066, LOC107766883, LOC107769097, NitaCp093, LOC107818832, LOC107787286, LOC107790730, LOC107766937, LOC107800013, LOC107823222, LOC107803160, LOC107813747, LOC107811347, LOC107774676,
LOC107832074, LOC107760872, LOC107781874, LOC107767776, LOC107788174, LOC107776103, LOC107770741, LOC107806572, LOC107802258, LOC107797740, LOC107772013, LOC107766424, LOC107827618, LOC107810492, LOC107792862, LOC107764742, LOC107800110, LOC107807359, LOC107761838, LOC107759188, LOC107814926, LOC107820207, LOC107777585, LOC107760955, LOC107830518,
LOC107815959, LOC107824289, LOC107792115, LOC107810528, LOC107828735, LOC107814675, LOC107802166, LOC107803984, LOC107806610, LOC107830357, LOC107809519, LOC107791185, LOC107783329, LOC107792905, LOC107808095, LOC107804646, LOC107794789, LOC107764748, LOC107817828, LOC107790553, LOC107767312, LOC107794372, LOC107785520, LOC107809008, LOC107773306,
LOC107816336, LOC107788143, LOC107791799, LOC107796214, TRNAT-UGU, LOC107773233, LOC107819279, LOC107792580, LOC107774035, LOC107812109, LOC107797102, LOC107823109, LOC107806447, LOC107764814, TRNAQ-CUG, LOC107827747, LOC107809142, LOC107789690, LOC107827657, LOC107760871, LOC107779461, LOC107785728, LOC107762533, LOC107764767, LOC107819459,
LOC107832840, LOC107783067, LOC107768826, LOC107787751, LOC107816079, LOC107789361, LOC107828400, LOC107815864, TRNAH-GUG, LOC107784682, LOC107819373, LOC107816527, TRNAN-GUU, LOC107800378, LOC107782023, LOC107781139, LOC107793961, LOC107798716, LOC107787736, LOC107769547, LOC107760973, LOC107830052, LOC107800368, LOC107793312, LOC107769764,
LOC107806066, LOC107759998, LOC107765023, LOC107830981, LOC107820307, LOC107816778, LOC107827167, LOC107808194, LOC107797207, LOC107771253, LOC107773935, LOC107775089, LOC107772776, LOC107814838, LOC107790224, LOC107793211, LOC107781204, LOC107829661, LOC107816948, LOC107815492, LOC107802460, LOC107818307, LOC107811212, rps14, LOC107805601,
LOC107782802, LOC107794868, LOC107826184, LOC107829485, LOC107830643, LOC107804475, LOC107785313, LOC107784775, LOC107825899, LOC107775857, LOC107814360, LOC107767350, LOC107804150, LOC107798466, LOC107796677, LOC107808659, TRNAD-GUC, LOC107762769, LOC107769858, LOC107804969, LOC107811768, LOC107811842, LOC107809836, LOC107759109, LOC107793339,
LOC107776264, LOC107792018, LOC107823888, LOC107818505, LOC107804452, LOC107767415, LOC107810708, LOC107784581, LOC107821328, LOC107769931, LOC107770580, LOC107766296, LOC107783083, LOC107799047, LOC107787027, LOC107786473, LOC107797559, LOC107783299, LOC107801435, LOC107795996, LOC107782330, LOC107796865, LOC107817749, LOC107820311, LOC107776920,
LOC107810444, LOC107800813, LOC107828878, LOC107764985, LOC107801609, LOC107806391, LOC107770124, LOC107760187, LOC107791260, LOC107765414, LOC107807098, LOC107794113, LOC107817933, LOC107799085, LOC107795369, LOC107775723, LOC107792585, LOC107783801, LOC107769013, LOC107816619, LOC107816106, LOC107770611, LOC107783547, LOC107825721, LOC107766569,
LOC107809258, LOC107788901, LOC107830953, LOC107800360, LOC107784768, LOC107763206, LOC107798366, LOC107775068, LOC107815906, LOC107793824, LOC107809827, rps10, LOC107786610, LOC107761990, LOC107805013, LOC107792768, LOC107819829, LOC107800513, LOC107805670, LOC107776890, LOC107797841, LOC107768595, LOC107794802, LOC107811775, LOC107770322,
LOC107767963, LOC107782568, LOC107794050, LOC107821174, LOC107813251, LOC107781222, LOC107817810, LOC107781486, LOC107790943, LOC107759778, LOC107807883, LOC107779409, LOC107784220, LOC107792023, LOC107775735, LOC107762751, LOC107798420, LOC107801616, LOC107793624, LOC107787701, LOC107818902, LOC107812754, LOC107832724, LOC107800257, LOC107822003,
LOC107797712, LOC107820599, LOC107819157, LOC107762753, LOC107804274, LOC107779553, LOC107810614, LOC107770314, LOC107801977, LOC107825366, LOC107829429, LOC107788089, LOC107783911, LOC107825311, LOC107800228, LOC107783680, LOC107821757, LOC107785787, LOC107804873, LOC107771786, LOC107781155, LOC107767368, LOC107808378, LOC107816955, LOC107780346,
LOC107797849, LOC107797726, LOC107808609, LOC107792826, LOC107780112, LOC107824867, LOC107805133, LOC107818704, LOC107831477, LOC107829489, LOC107795633, LOC107807979, LOC107825054, LOC107772701, LOC107760077, LOC107794500, LOC107784497, LOC107795777, LOC107789285, LOC107796102, LOC107768627, LOC107823464, LOC107798649, LOC107766683, LOC107815545,
LOC107812782, LOC107807488, LOC107807537, LOC107802355, LOC107786524, LOC107793753, LOC107812959, LOC107783187, LOC107816305, LOC107818488, LOC107810531, LOC107766716, LOC107800534, LOC107829251, LOC107827304, LOC107787087, LOC107822516, LOC107825872, LOC107825441, LOC107787096, LOC107819940, LOC107820986, LOC107817742, LOC107768153, LOC107807067,
LOC107799870, LOC107820133, LOC107820943, LOC107791987, LOC107772584, LOC107783183, LOC107816300, LOC107766972, LOC107822761, LOC107800519, LOC107818984, LOC107792291, LOC107769615, LOC107832535, LOC107790494, LOC107810007, LOC107827492, LOC107832837, LOC107780432, LOC107822291, LOC107812426, LOC107762041, LOC107827851, LOC107802495, LOC107762648,
LOC107810745, LOC107780958, LOC107799888, LOC107823620, LOC107811967, LOC107777231, LOC107811281, LOC107759041, LOC107817529, LOC107821193, LOC107814610, LOC107824181, LOC107782087, LOC107780563, LOC107830132, LOC107826387, LOC107785247, LOC107804088, LOC107795688, LOC107764375, LOC107771491, LOC107804248, LOC107767249, LOC107785075, LOC107794279,
LOC107784765, LOC107780485, LOC107798780, LOC107786955, LOC107795870, LOC107814297, LOC107778570, LOC107813596, LOC107787637, LOC107769843, LOC107775288, LOC107788139, LOC107770746, LOC107789094, LOC107794686, LOC107830551, LOC107823107, LOC107817421, LOC107788291, LOC107808929, LOC107787378, LOC107763205, LOC107796777, LOC107823776, LOC107767403,
LOC107817055, LOC107793522, LOC107769510, LOC107809113, LOC107828129, LOC107786915, LOC107804576, LOC107760493, LOC107804485, LOC107797348, LOC107802162, LOC107829062, LOC107779412, LOC107818767, LOC107759494, LOC107773224, LOC107796268, LOC107811051, LOC107831314, LOC107774383, LOC107780516, LOC107811703, LOC107802085, LOC107823712, LOC107814918,
LOC107788196, LOC107792028, TRNAR-ACG, LOC107819296, LOC107824547, LOC107773054, LOC107785512, LOC107830652, LOC107769171, LOC107776512, LOC107820876, LOC107818737, LOC107767422, LOC107824725, LOC107805449, LOC107791927, LOC107806552, LOC107803297, LOC107760392, LOC107805492, LOC107790839, LOC107763729, LOC107787393, LOC107798990, LOC107787282,
LOC107803612, LOC107771938, LOC107814800, LOC107760004, LOC107795016, LOC107787792, LOC107832542, LOC107768519, LOC107815112, LOC107800143, LOC107766284, LOC107766182, LOC107794470, LOC107803006, LOC107798004, LOC107784544, LOC107808465, LOC107825615, LOC107773646, LOC107803197, LOC107780756, LOC107762917, LOC107795972, LOC107814129, LOC107792337,
LOC107777307, LOC107817067, LOC107763409, LOC107773637, LOC107813084, LOC107822478, LOC107794870, LOC107786024, LOC107816442, LOC107821358, LOC107828571, LOC107780589, LOC107769611, LOC107763009, LOC107792229, TRNAT-AGU, LOC107804187, LOC107815366, LOC107786184, LOC107810250, LOC107759281, LOC107823983, LOC107776485, LOC107763938, LOC107791658,
LOC107803485, LOC107770614, LOC107821463, LOC107825738, LOC107803477, LOC107814353, LOC107762019, LOC107804390
